# Cellular respiration > oxidative phosphorylation > ATP synthase complex > assembly > chaperone (ATP11)

Organism: Zea mays
Source: MapMan bin assignment (PLAZA 5.0)

Genes assigned to this bin (1):
- LOC100217299 (uncharacterized LOC100217299)

Identifier: 2.4.6.3.2
Parent bin: Cellular respiration > oxidative phosphorylation > ATP synthase complex > assembly
